Pathway: Galactose metabolism - Saccharolobus islandicus REY15A
KEGG pathway sir00052
Organism: Saccharolobus islandicus REY15A (Prokaryotes > Archaea > Thermoproteota > Saccharolobus)
Projected from a reference pathway through KEGG orthologs, so not all of it need apply to this organism.
Class: Metabolism > Carbohydrate metabolism

[Galactose degradation, Leloir pathway, galactose => alpha-D-glucose-1P (module M00632, partly present)]
1. D-Galactose <=> alpha-D-Galactose (R10619, EC 5.1.3.3). Catalysed by aldose 1-epimerase: SiRe_2370.
2. alpha-D-Galactose => alpha-D-Galactose 1-phosphate. Reaction R01092. No gene is listed for this step.
3. alpha-D-Galactose 1-phosphate + UDP-glucose <=> UDP-alpha-D-galactose + D-Glucose 1-phosphate. Reaction R00955. No gene is listed for this step.
4. UDP-alpha-D-galactose <=> UDP-glucose. UDP-glucose <=> UDP-alpha-D-galactose (R00291, EC 5.1.3.2). Catalysed by UDP-glucose 4-epimerase: SiRe_1845.

[Further reactions]
* D-Galactonate => 2-Dehydro-3-deoxy-D-galactonate. D-Galactonate <=> 2-Dehydro-3-deoxy-D-galactonate + H2O (R03033, EC 4.2.1.140). Catalysed by gluconate/galactonate dehydratase: SiRe_2039, SiRe_2542.
* 2-Dehydro-3-deoxy-D-galactonate => 2-Dehydro-3-deoxy-6-phospho-D-galactonate. ATP + 2-Dehydro-3-deoxy-D-galactonate <=> ADP + 2-Dehydro-3-deoxy-6-phospho-D-galactonate (R03387, EC 2.7.1.178). Catalysed by 2-dehydro-3-deoxyglucono/galactono-kinase: SiRe_2041.
* 2-Dehydro-3-deoxy-6-phospho-D-galactonate => D-Glyceraldehyde 3-phosphate. 2-Dehydro-3-deoxy-6-phospho-D-galactonate <=> Pyruvate + D-Glyceraldehyde 3-phosphate (R01064, EC 4.1.2.55). Catalysed by 2-dehydro-3-deoxy-phosphogluconate/2-dehydro-3-deoxy-6-phosphogalactonate aldolase: SiRe_2040.
* D-Galactose => D-Galactono-1,5-lactone. D-Galactose + NADP+ <=> D-Galactono-1,5-lactone + NADPH + H+ (R01096, EC 1.1.1.359). Catalysed by aldose 1-dehydrogenase [NAD(P)+]: SiRe_2034, SiRe_2200, SiRe_2243.
* D-Galactose => D-Galactono-1,5-lactone. D-Galactose + NAD+ <=> D-Galactono-1,5-lactone + NADH + H+ (R08544, EC 1.1.1.359). Catalysed by aldose 1-dehydrogenase [NAD(P)+]: SiRe_2034, SiRe_2200, SiRe_2243.
* Lactose => alpha-D-Glucose + D-Galactose. Lactose + H2O <=> alpha-D-Glucose + D-Galactose (R01678, EC 3.2.1.23). Catalysed by beta-galactosidase: SiRe_2224.
* Galactan => D-Galactose. Galactan + H2O <=> D-Galactose + Galactan (R01105, EC 3.2.1.23). Catalysed by beta-galactosidase: SiRe_2224.
* Sucrose => D-Glucose + D-Fructose. Sucrose + H2O <=> D-Fructose + D-Glucose (R00801, EC 3.2.1.20). Catalysed by alpha-glucosidase: SiRe_2192.
* 2-Dehydro-3-deoxy-D-galactonate => D-Glyceraldehyde. 2-Dehydro-3-deoxy-D-galactonate <=> Pyruvate + D-Glyceraldehyde (R10616, EC 4.1.2.55). Catalysed by 2-dehydro-3-deoxy-phosphogluconate/2-dehydro-3-deoxy-6-phosphogalactonate aldolase: SiRe_2040.

[Compounds on the reference map, across all species]
UDP-glucose; D-Glucose; UDP-alpha-D-galactose; D-Fructose 6-phosphate; Sucrose; D-Fructose; D-Glucose 1-phosphate; Glycerone phosphate; Glycerol; D-Glyceraldehyde 3-phosphate; D-Galactose; myo-Inositol; D-Mannose; Lactose; alpha-D-Glucose; alpha-D-Galactose 1-phosphate; Raffinose; D-Glyceraldehyde; alpha-D-Glucose 6-phosphate; D-Sorbitol; D-Tagatose; D-Galactonate; alpha-D-Galactose; D-Tagatose 6-phosphate; D-Galactose 6-phosphate; N-Acetyl-D-galactosamine; 2-Dehydro-3-deoxy-D-galactonate; alpha-D-Galactosyl-(1->3)-1D-myo-inositol; 2-Dehydro-3-deoxy-6-phospho-D-galactonate; Stachyose; Galactitol; D-Galactosamine; D-Galactono-1,5-lactone; D-Galactono-1,4-lactone; UDP-alpha-D-galactofuranose; D-Tagatose 1,6-bisphosphate; Lactose 6'-phosphate; Melibiitol; Epimelibiose; 3-beta-D-Galactosyl-sn-glycerol; Melibiose; D-Gal alpha 1->6D-Gal alpha 1->6D-Glucose; Galactan; Galactitol 1-phosphate; N-Acetyl-D-galactosamine 6-phosphate; D-Galactosamine 6-phosphate

[Modules complete in this genome]
* Non-phosphorylative Entner-Doudoroff pathway, gluconate/galactonate => glycerate (M00309)
* Semi-phosphorylative Entner-Doudoroff pathway, gluconate/galactonate => glycerate-3P (M00633)

[Related pathways]
* Glycolysis / Gluconeogenesis; Pentose phosphate pathway; Pentose and glucuronate interconversions; Fructose and mannose metabolism; Amino sugar and nucleotide sugar metabolism
